Efferocytosis - Pseudomonas corrugata
KEGG pathway pcg04148
Organism: Pseudomonas corrugata (Prokaryotes > Bacteria > other Gammaproteobacteria > Pseudomonas)
Derived from the reference map by orthology, which does not show that the pathway is active here.
Only part of this genome's gene assignments is listed here.
Class: Cellular Processes > Transport and catabolism

[Genes]
AXG94_19560: ornithine decarboxylase [K01581; EC 4.1.1.17]
